MapMan bin: Lipid metabolism > lipid degradation > glycerol metabolism > glycerol kinase
Species: Calamus simplicifolius
Database: MapMan bin assignment (PLAZA 5.0)
Identifier: 5.7.4.2
Parent bin: Lipid metabolism > lipid degradation > glycerol metabolism

Genes assigned to this bin (3):
- CALSI_Maker00003414
- CALSI_Maker00025777
- CALSI_Maker00016355
